Organism: Streptomyces bingchenggensis BCW-1. Proteins placed by automatic annotation (unreviewed entries).

Member. Genes: SBI_02405 (D7BWY1)
  1,2-di-(9Z-octadecenoyl)-sn-glycero-3-cytidine-5'-diphosphate + 1D-myo-inositol 3-phosphate = 1,2-di-(9Z-octadecenoyl)-sn-glycero-3-phospho-(1D-myo-inositol-3-phosphate) + CMP + H(+) [RHEA:61216]
  a CDP-1,2-diacyl-sn-glycerol + 1D-myo-inositol 3-phosphate = a 1,2-diacyl-sn-glycero-3-phospho-(1D-myo-inositol-3-phosphate) + CMP + H(+) [RHEA:60504]

Pathway: phosphatidylinositol phosphate biosynthesis (phospholipid metabolism) in Streptomyces bingchenggensis BCW-1.
